Protein modification > glycosylation > N-linked glycosylation > dolichol-phosphate-linked oligosaccharide precursor assembly > alpha-1,3-mannosyltransferase (ALG3)
Eragrostis curvula, MapMan bin assignment (PLAZA 5.0)

Identifier: 18.1.1.4.7
Parent bin: Protein modification > glycosylation > N-linked glycosylation > dolichol-phosphate-linked oligosaccharide precursor assembly

Genes assigned to this bin (1):
- EJB05_31254
